GDP-alpha-D-mannose biosynthesis in Propionimicrobium lymphophilum ACS-093-V-SCH5

Class: Nucleotide-sugar biosynthesis. Proteins placed by automatic annotation (unreviewed entries).

Other members. Genes: HMPREF9306_01668 (S2WWH3)
